EMBL GEMs Chryseobacterium daeguense DSM 19388: Lysine metabolism
Organism: Chryseobacterium daeguense DSM 19388
16 reactions and 9 genes.
The model file names no subsystems; reactions are grouped by the subsystem or pathway that their identifiers have in BiGG, VMH, KEGG or MetaCyc, so a group may be only a fragment of its pathway.

1. Lysine oxygenase (LYSMO), EC 1.13.12.2
   L-Lysine + O2 -> CO2 + H+ + H2O + 5-Aminopentanamide  (cytosol)

2. APENTAMAH, EC 3.5.1.30
   H2O + 5-Aminopentanamide -> 5-Aminopentanoate + Ammonia  (cytosol)
   Genes: WP_027378764.1

3. 5-aminopentanoate:2-oxoglutarate aminotransferase (APTNAT), EC 2.6.1.48
   2-Oxoglutarate + 5-Aminopentanoate <-> L-Glutamate + 5-Oxopentanoate  (cytosol)

4. 2 aminoadipate transaminase (AATA), EC 2.6.1.39
   L-Glutamate + 2 Oxoadipate <-> 2-Oxoglutarate + L 2 Aminoadipate  (cytosol)

5. D Lysine2 oxoglutarate aminotransferase (DLYSOXGAT)
   2-Oxoglutarate + D-Lysine <-> D-Glutamate + 6-Amino-2-oxohexanoate  (cytosol)

6. PPD2CSPp spontaneous cyclization reaction (AOXHEXCYCL)
   6-Amino-2-oxohexanoate <-> H2O + Delta1-Piperideine-2-carboxylate  (cytosol)

7. L PipecolateNADP 2 oxidoreductase (1PPDCRc), EC 1.5.1.21
   H+ + NADPH + Delta1-Piperideine-2-carboxylate -> NADP+ + L-Pipecolate  (cytosol)

8. L Pipecolateoxygen 1 6 oxidoreductase (LPCOXc), EC 1.5.3.7
   O2 + L-Pipecolate -> H+ + Hydrogen peroxide + 2,3,4,5-Tetrahydropyridine-2-carboxylate  (cytosol)
   Genes: WP_027379014.1

9. AAPSAS (AADSACYCL), EC 1.2.1.31, 1.4.1.18
   H+ + H2O + 2,3,4,5-Tetrahydropyridine-2-carboxylate <-> L 2 Aminoadipate 6 semialdehyde  (cytosol)

10. L-aminoadipate-semialdehyde dehydrogenase (NADH) (AASAD3), EC 1.2.1.31
   H2O + NAD+ + L 2 Aminoadipate 6 semialdehyde -> 2 H+ + NADH + L 2 Aminoadipate  (cytosol)
   Genes: WP_027379408.1

11. Glutarate-semialdehyde:NAD+ oxidoreductase (OXPTNDH), EC 1.2.1.20
   H2O + NAD+ + 5-Oxopentanoate -> 2 H+ + NADH + Glutarate  (cytosol)
   Genes: WP_027378543.1 or WP_051289395.1

12. Glutaryl-CoA synthetase (GLCOAS), EC 6.2.1.6
   ATP + CoA + Glutarate -> ADP + Phosphate + Glutaryl-CoA  (cytosol)
   Genes: WP_027379797.1

13. Glutaryl-CoA dehydrogenase (citosol) (GLUTCOADHc), EC 1.3.99.7
   FAD + H+ + Glutaryl-CoA -> Crotonoyl-CoA + CO2 + FADH2  (cytosol)
   Genes: WP_027379503.1

14. Lysine racemase (LYSRC), EC 5.1.1.9
   L-Lysine <-> D-Lysine  (cytosol)

15. 2 Oxoadipatelipoamde 2 oxidoreductase decarboxylating and acceptor succinylating (OXOADLR), EC 1.2.4.2
   H+ + 2 Oxoadipate + Lipoamide -> CO2 + S-Glutaryldihydrolipoamide  (cytosol)
   Genes: WP_027381604.1

16. Glutaryl CoAdihydrolipoamide S succinyltransferase (GLCOASYNT), EC 2.3.1.61
   CoA + S-Glutaryldihydrolipoamide -> Dihydrolipoamide + Glutaryl-CoA  (cytosol)
   Genes: WP_027381605.1